# Synaptic vesicle cycle - Lutra lutra (Eurasian river otter)
KEGG pathway llv04721
Organism: Lutra lutra (Eurasian river otter) (Eukaryotes > Animals > Mammals > Carnivora)
Genes are placed on KEGG's reference pathway by orthology. The organism may not use every step.
Class: Organismal Systems > Nervous system

[Interactions and regulation (reference wiring, genes placed by orthology)]
* CLTA group (CLTA, CLTB, CLTCL1, CLTC, 125088864 [CLTC]) binds AP2A2 group (AP2A2, AP2A1, AP2B1, AP2M1, AP2S1).
* RAB3A binds RIMS1.
* STXBP1 binds STX1A group (STX1A, STX3, STX2, STX1B).
* STX1A group binds SNAP25.
* VAMP2 binds STX1A group.
* Calcium cation binds SYT1.
* STX1A group binds VAMP2.

[Genes]
* DNM1 (125083095): dynamin-1 isoform X1 [K01528; EC 3.6.5.5]
* DNM3 (125086421): dynamin-3 isoform X1 [K01528; EC 3.6.5.5]
* ATP6V1H (125098363): V-type H+-transporting ATPase subunit H [K02144]
* ATP6V1A (125097455): V-type proton ATPase catalytic subunit A [K02145; EC 7.1.2.2]
* ATP6V0D1 (125089625): V-type H+-transporting ATPase subunit d [K02146]
* ATP6V0D2 (125098826): V-type H+-transporting ATPase subunit d [K02146]
* 125081403: LOW QUALITY PROTEIN: V-type proton ATPase subunit B, brain isoform-like [K02147]
* ATP6V1B2 (125092834): V-type proton ATPase subunit B, brain isoform [K02147]
* ATP6V1B1 (125108782): V-type proton ATPase subunit B, kidney isoform [K02147]
* ATP6V1C1 (125098060): V-type proton ATPase subunit C 1 [K02148]
* ATP6V1C2 (125108633): V-type proton ATPase subunit C 2 isoform X1 [K02148]
* ATP6V1D (125105210): V-type proton ATPase subunit D [K02149]
* ATP6V1E1 (125106757): V-type proton ATPase subunit E 1 [K02150]
* ATP6V1E2 (125109441): V-type proton ATPase subunit E 2 [K02150]
* 125109920: LOW QUALITY PROTEIN: V-type proton ATPase subunit E 1-like [K02150]
* ATP6V1F (125080880): V-type proton ATPase subunit F [K02151]
* 125082392: V-type proton ATPase subunit G 1-like [K02152]
* ATP6V1G1 (125083675): V-type proton ATPase subunit G 1 [K02152]
* ATP6V1G3 (125086402): V-type proton ATPase subunit G 3 isoform X1 [K02152]
* ATP6V1G2 (125102163): V-type proton ATPase subunit G 2 isoform X1 [K02152]
* ATP6V0E2 (125081016): V-type proton ATPase subunit e 2 [K02153]
* ATP6V0E1 (125099965): V-type proton ATPase subunit e 1 [K02153]
* TCIRG1 (125078798): V-type proton ATPase 116 kDa subunit a 3 [K02154]
* ATP6V0A4 (125081108): V-type proton ATPase 116 kDa subunit a 4 [K02154]
* ATP6V0A2 (125081901): V-type proton ATPase 116 kDa subunit a 2 isoform X1 [K02154]
* ATP6V0A1 (125087008): V-type proton ATPase 116 kDa subunit a 1 isoform X1 [K02154]
* ATP6V0C (125090416): V-type H+-transporting ATPase 16kDa proteolipid subunit [K02155]
* ATP6V0B (125098461): V-type H+-transporting ATPase 21kDa proteolipid subunit [K03661]
* CACNA1A (125083811): voltage-dependent calcium channel P/Q type alpha-1A [K04344]
* STX1A (125090532): syntaxin-1A [K04560]
* CLTA (125083462): clathrin light chain A isoform X1 [K04644]
* CLTB (125100128): clathrin light chain B isoform X1 [K04645]
* CLTCL1 (125082039): clathrin heavy chain 2 isoform X1 [K04646]
* CLTC (125087010): clathrin heavy chain 1 isoform X1 [K04646]
* 125088864: clathrin heavy chain 1-like [K04646]
* CACNA1B (125083483): voltage-dependent calcium channel N type alpha-1B [K04849]
* SLC6A1 (125108605): sodium- and chloride-dependent GABA transporter 1 [K05034]
* SLC6A2 (125089886): sodium-dependent noradrenaline transporter [K05035]
* SLC6A3 (125100023): sodium-dependent dopamine transporter isoform X1 [K05036]
* SLC6A4 (125087029): sodium-dependent serotonin transporter isoform X1 [K05037]
* SLC6A5 (125080001): sodium- and chloride-dependent glycine transporter 2 [K05038]
* SLC6A9 (125098177): sodium- and chloride-dependent glycine transporter 1 isoform X1 [K05038]
* SLC6A7 (125100952): sodium-dependent proline transporter [K05040]
* SLC6A11 (125108612): sodium- and chloride-dependent GABA transporter 3 [K05044]
* SLC6A12 (125107467): sodium- and chloride-dependent betaine transporter isoform X1 [K05045]
* SLC6A13 (125107697): sodium- and chloride-dependent GABA transporter 2 isoform X1 [K05046]
* SLC1A1 (125083654): excitatory amino acid transporter 3 [K05612]
* SLC1A2 (125079121): excitatory amino acid transporter 2 isoform X1 [K05613]
* SLC1A3 (125100513): excitatory amino acid transporter 1 isoform X1 [K05614]
* SLC1A6 (125083315): excitatory amino acid transporter 4 isoform X1 [K05617]
* SLC1A7 (125098047): excitatory amino acid transporter 5 [K05618]
* NSF (125087251): vesicle-fusing ATPase [K06027; EC 3.6.4.6]
* RAB3A (125082281): ras-related protein Rab-3A [K07882]
* SLC18A2 (125084489): synaptic vesicular amine transporter [K08155]
* SLC18A1 (125093993): chromaffin granule amine transporter [K08155]
* STX3 (125078371): syntaxin-3 isoform X1 [K08486]
* STX2 (125082127): syntaxin-2 isoform X1 [K08486]
* STX1B (125091094): syntaxin-1B [K08486]
* AP2A2 (125078403): AP-2 complex subunit alpha-2 isoform X1 [K11824]
* AP2A1 (125089110): AP-2 complex subunit alpha-1 isoform X1 [K11824]
* AP2B1 (125086635): AP-1 complex subunit beta-1 isoform X1 [K11825]
* AP2M1 (125101188): AP-2 complex subunit mu isoform X1 [K11826]
* AP2S1 (125089762): AP-2 complex subunit sigma [K11827]
* SLC17A6 (125078818): vesicular glutamate transporter 2 [K12302]
* SLC17A7 (125089936): vesicular glutamate transporter 1 [K12302]
* SLC17A8 (125107913): vesicular glutamate transporter 3 isoform X1 [K12302]
* VAMP2 (125086912): vesicle-associated membrane protein 2 [K13504]
* SLC18A3 (125084790): vesicular acetylcholine transporter [K14636]
* SLC32A1 (125110075): vesicular inhibitory amino acid transporter [K15015]
* SYT1 (125107612): synaptotagmin-1 isoform X1 [K15290]
* RIMS1 (125102219): regulating synaptic membrane exocytosis protein 1 isoform X1 [K15291]
* STXBP1 (125083355): syntaxin-binding protein 1 isoform X1 [K15292]
* UNC13A (125082460): protein unc-13 homolog A isoform X1 [K15293]
* UNC13B (125082824): protein unc-13 homolog B isoform X1 [K15293]
* UNC13C (125105457): protein unc-13 homolog C [K15293]
* CPLX1 (125093439): complexin-1 [K15294]
* CPLX2 (125100967): complexin-2 [K15294]
* CPLX4 (125082062): complexin-4 [K15295]
* CPLX3 (125104267): complexin-3 [K15295]
* NAPA (125089399): alpha-soluble NSF attachment protein [K15296]
* SNAP25 (125109586): synaptosomal-associated protein 25 isoform X1 [K18211]
* DNM2 (125084707): dynamin-2 isoform X1 [K23484; EC 3.6.5.5]
